Organism: Mus musculus (translated from human by orthology)
Evidence: text mining, prediction, high-throughput screens or automatic expansion of pathway diagrams; not curated as such by hand

Text-mined or predicted regulation:
E2f1 (Transcription factor E2F1) induces transcription of [this gene product] [TFactS, DoRothEA confidence D; PMID 19657746]
Transcription factors without a cited paper, each regulates transcription of [this gene product]: Ctcf, Egr1, Ets1, Foxa1, Spi1, Stat1 [PAZAR, DoRothEA confidence D]

Target: Atg12
Identifier: Q9CQY1
Protein name: Ubiquitin-like protein ATG12